External stimuli response > salinity
Triticum aestivum, MapMan bin assignment (PLAZA 5.0)

Identifier: 26.6
Parent bin: External stimuli response
Child terms with annotated genes: External stimuli response > salinity > SOS (Salt Overly Sensitive) signalling pathway (33); External stimuli response > salinity > gibberellin-abscisic acid signalling pathways crosstalk (9)

External stimuli response > salinity > SOS (Salt Overly Sensitive) signalling pathway (33):
LOC100037581, LOC100037640, LOC100682481, LOC123060008, LOC123061270, LOC123061346, LOC123068267, LOC123068480, LOC123069814, LOC123071377, LOC123076827, LOC123078330, LOC123078448, LOC123079704, LOC123119489, LOC123133489, LOC123135956, LOC123147191, LOC123148199, LOC123148410, LOC123149076, LOC123158105, LOC123158816, LOC123172112, LOC123182049,
LOC123182261, LOC123184336, LOC123191548, LOC543378, LOC778390, TraesCS2D03G0284700, TraesCS3B03G0622600, TraesCS5B03G0161500

External stimuli response > salinity > gibberellin-abscisic acid signalling pathways crosstalk (9):
- LOC123061592 (DELLA protein GAI)
- LOC123070223 (DELLA protein SLN1)
- LOC123078665 (DELLA protein SLN1)
- LOC123087136 (DELLA protein RHT-1-like)
- LOC123090825 (DELLA protein RHT-1-like)
- LOC123095833 (DELLA protein RHT-1)
- LOC123104085 (probable E3 ubiquitin-protein ligase XERICO)
- LOC123112312 (probable E3 ubiquitin-protein ligase XERICO)
- TraesCS4A03G1172500
